Organism: Rattus norvegicus (translated from human by orthology)

Regulation collected from pathway and interaction resources:
1. Phosphorylation at Ser493 by Gsk3b [PhosphoSite, SIGNOR; PMID 12130654]; Gsk3b [HPRD, PhosphoSite, SIGNOR; PMID 12130654]
2. Phosphorylation at Ser508 by Mapk1 [HPRD, KEA, PhosphoSite, SIGNOR; PMID 18510355, 9592082]; Mapk1 [SIGNOR; PMID 9592082]
3. Phosphorylation at Ser516 by Mapk1 [SIGNOR; PMID 9592082]; Mapk1 [HPRD, KEA, PhosphoSite, SIGNOR; PMID 9592082]
4. Phosphorylation at Ser522 by Mapk1 [HPRD, KEA, PhosphoSite, SIGNOR; PMID 9592082]
5. Phosphorylation at Ser782 by Mapk1 [SIGNOR; PMID 9592082]
6. Phosphorylation at Ser808 by Mapk1 [SIGNOR; PMID 9592082]

Target: Nefh
Identifier: P16884
Protein name: Neurofilament heavy polypeptide